Protoporphyrin-IX biosynthesis in Pocillopora damicornis

Class: Porphyrin-containing compound metabolism. Proteins placed by automatic annotation (unreviewed entries).

Sub-pathway: 5-aminolevulinate from glycine
Step 1 of 1: 5-aminolevulinate synthase (EC 2.3.1.37). Genes: pdam_00001426 (A0A3M6V3W3)
  succinyl-CoA + glycine + H(+) = 5-aminolevulinate + CO2 + CoA [RHEA:12921]

Sub-pathway: coproporphyrinogen-III from 5-aminolevulinate
Step 1 of 4: porphobilinogen synthase (EC 4.2.1.24). Genes: pdam_00015997 (A0A3M6TSJ8)
  2 5-aminolevulinate = porphobilinogen + 2 H2O + H(+) [RHEA:24064]
Step 3 of 4: uroporphyrinogen-III synthase (EC 4.2.1.75). Genes: pdam_00002200 (A0A3M6U1B9)
  hydroxymethylbilane = uroporphyrinogen III + H2O [RHEA:18965]
Step 4 of 4: uroporphyrinogen decarboxylase (EC 4.1.1.37). Genes: pdam_00012249 (A0A3M6TJD6)
  uroporphyrinogen III + 4 H(+) = coproporphyrinogen III + 4 CO2 [RHEA:19865]
  uroporphyrinogen I + 4 H(+) = coproporphyrinogen I + 4 CO2 [RHEA:31239]

Sub-pathway: protoporphyrin-IX from protoporphyrinogen-IX
Step 1 of 1: protoporphyrinogen oxidase (EC 1.3.3.4). Genes: pdam_00006301 (A0A3M6UU45)
  protoporphyrinogen IX + 3 O2 = protoporphyrin IX + 3 H2O2 [RHEA:25576]

Not placed at a step:
Other members. Genes: pdam_00013986 (A0A3M6TIS8)
